External stimuli response > light > UV-A/blue light > zeitlupe-mediated photoperception > substrate adaptor of SCF E3 ubiquitin ligase complex (ADO)
Oryza sativa Kitaake, MapMan bin assignment (PLAZA 5.0)

Identifier: 26.1.2.3.1
Parent bin: External stimuli response > light > UV-A/blue light > zeitlupe-mediated photoperception

Genes assigned to this bin (3):
- OsKitaake02g040900
- OsKitaake11g160500
- OsKitaake06g264600
